Organism: Chlamydomonas reinhardtii
Source: MapMan bin assignment (PLAZA 5.0)

Genes assigned to this bin (1):
- CHLRE_04g219900v5 (uncharacterized protein)

MapMan bin: Lipid metabolism > glycerolipid biosynthesis > phosphatidylglycerol > phosphatidylglycerophosphate phosphatase (PGPP)
Identifier: 5.2.7.3
Parent bin: Lipid metabolism > glycerolipid biosynthesis > phosphatidylglycerol
